A KEGG organism pathway
Organism: Streptomyces camelliae (Prokaryotes > Bacteria > Actinomycetota > Streptomyces)
Derived from the reference map by orthology, which does not show that the pathway is active here.

[Reaction sequence 1]
1. Sulfate <=> Adenylyl sulfate. ATP + Sulfate <=> Diphosphate + Adenylyl sulfate (R00529, EC 2.7.7.4). Catalysed by sulfate adenylyltransferase subunit 1: O1G22_09730; sulfate adenylyltransferase subunit 2: cysD (O1G22_09725).
2. Adenylyl sulfate => 3'-Phosphoadenylyl sulfate. ATP + Adenylyl sulfate <=> ADP + 3'-Phosphoadenylyl sulfate (R00509, EC 2.7.1.25). Catalysed by adenylylsulfate kinase: cysC (O1G22_09720).
3. 3'-Phosphoadenylyl sulfate => Sulfite. Thioredoxin + 3'-Phosphoadenylyl sulfate <=> Thioredoxin disulfide + Sulfite + Adenosine 3',5'-bisphosphate (R02021, EC 1.8.4.8). Catalysed by phosphoadenosine phosphosulfate reductase: O1G22_09715.
4. Sulfite <=> Hydrogen sulfide. Hydrogen sulfide + 3 NADP+ + 3 H2O <=> Sulfite + 3 NADPH + 3 H+ (R00858, EC 1.8.1.2). Catalysed by sulfite reductase (NADPH) flavoprotein alpha-component: O1G22_03400. Alternatively: Hydrogen sulfide + 6 Oxidized ferredoxin + 3 H2O <=> Sulfite + 6 Reduced ferredoxin + 6 H+ (R00859, EC 1.8.7.1). Catalysed by sulfite reductase (ferredoxin): O1G22_09705.

[Further reactions]
* O-Succinyl-L-homoserine + Hydrogen sulfide => Succinate + L-Homocysteine. O-Succinyl-L-homoserine + Hydrogen sulfide <=> L-Homocysteine + Succinate (R01288, EC 2.5.1.48). Catalysed by cystathionine gamma-synthase: O1G22_15735.
* Hydrogen sulfide => Polysulfide. n Hydrogen sulfide + n Quinone <=> Polysulfide + n Hydroquinone (R10152, EC 1.8.5.4). Catalysed by sulfide:quinone oxidoreductase: O1G22_04095.
* Thiosulfate => Sulfite. Thiosulfate + Cyanide ion <=> Sulfite + Thiocyanate (R01931, EC 2.8.1.1). Catalysed by thiosulfate/3-mercaptopyruvate sulfurtransferase: O1G22_11080, O1G22_22650.
* L-Homoserine => O-Succinyl-L-homoserine. Succinyl-CoA + L-Homoserine <=> CoA + O-Succinyl-L-homoserine (R01777, EC 2.3.1.46). Catalysed by homoserine O-acetyltransferase/O-succinyltransferase: O1G22_06380.
* Alkanesulfonate => Sulfite. Alkanesulfonate + Reduced FMN + Oxygen <=> Aldehyde + FMN + Sulfite + H2O (R07210, EC 1.14.14.5). Catalysed by FMN reductase: ssuE (O1G22_37705), O1G22_41250; alkanesulfonate monooxygenase: O1G22_37710.
* Methanesulfonic acid => Sulfite. Methanesulfonic acid + Reduced FMN + Oxygen <=> FMN + Sulfite + H2O + Formaldehyde (R10206, EC 1.14.14.34, 1.14.14.5). Catalysed by FMN reductase: ssuE, O1G22_41250; alkanesulfonate monooxygenase: O1G22_37710.

[Other genes on the map]
* O1G22_02415: ABC transporter substrate-binding protein [K15553]
* O1G22_09735: aliphatic sulfonate ABC transporter substrate-binding protein [K15553]
* O1G22_11175: ABC transporter substrate-binding protein [K15553]
* O1G22_17595: ABC transporter substrate-binding protein [K15553]
* O1G22_25700: ABC transporter substrate-binding protein [K15553]
* O1G22_27850: ABC transporter substrate-binding protein [K15553]
* O1G22_36180: ABC transporter substrate-binding protein [K15553]
* O1G22_09745: ABC transporter permease [K15554]
* O1G22_11180: ABC transporter permease [K15554]
* O1G22_17600: ABC transporter permease [K15554]
* O1G22_25705: ABC transporter permease [K15554]
* O1G22_27845: ABC transporter permease [K15554]
* O1G22_36190: ABC transporter permease [K15554]
* O1G22_09740: ABC transporter ATP-binding protein [K15555; EC 7.6.2.14]
* O1G22_11185: ABC transporter ATP-binding protein [K15555; EC 7.6.2.14]
* O1G22_17605: ABC transporter ATP-binding protein [K15555; EC 7.6.2.14]
* O1G22_25710: ABC transporter ATP-binding protein [K15555; EC 7.6.2.14]
* O1G22_27840: ABC transporter ATP-binding protein [K15555; EC 7.6.2.14]
* O1G22_36185: ABC transporter ATP-binding protein [K15555; EC 7.6.2.14]

This pathway is Sulfur metabolism - Streptomyces camelliae.
KEGG pathway scaj00920
Class: Metabolism > Energy metabolism

[Modules complete in this genome]
* Assimilatory sulfate reduction, sulfate => H2S (M00176)
